Oxidative phosphorylation in Rhizobium gallicum bv. gallicum R602sp

Class: Energy metabolism. Proteins placed by automatic annotation (unreviewed entries).

Member: cytochrome-c oxidase (EC 7.1.1.9). Genes: ctaD (RGR602_CH01000, A0A0B4X0S2), fixN-1 (RGR602_CH03204, A0A0B4X732), coxN (RGR602_CH03357, A0A0B4X7E6), fixN-2 (RGR602_PB00191, A0A0B4XAT2), fixN-3 (RGR602_PC02089, A0A0B4XH83)
  4 Fe(II)-[cytochrome c] + O2 + 8 H(+)(in) = 4 Fe(III)-[cytochrome c] + 2 H2O + 4 H(+)(out) [RHEA:11436]
Other members. Genes: fixP-1 (RGR602_CH03201, A0A0B4X7R8), fixP-2 (RGR602_PB00194, A0A0B4X9B6), fixP-3 (RGR602_PC02086, A0A0B4XI49)
